Isopentenyl diphosphate biosynthesis via DXP pathway in Pseudothauera nasutitermitis

Class: Isoprenoid biosynthesis. Proteins placed by automatic annotation (unreviewed entries).

Sub-pathway: isopentenyl diphosphate from 1-deoxy-D-xylulose 5-phosphate
Step 1 of 6: 1-deoxy-D-xylulose-5-phosphate reductoisomerase (EC 1.1.1.267). Genes: dxr (E6C76_05000, A0A4S4B1A2)
  2-C-methyl-D-erythritol 4-phosphate + NADP(+) = 1-deoxy-D-xylulose 5-phosphate + NADPH + H(+) [RHEA:13717]
Step 2 of 6: 2-C-methyl-D-erythritol 4-phosphate cytidylyltransferase (EC 2.7.7.60). Genes: ispD (E6C76_15700, A0A4S4AVF6), ispD (E6C76_04605, A0A4S4B0V5)
  2-C-methyl-D-erythritol 4-phosphate + CTP + H(+) = 4-CDP-2-C-methyl-D-erythritol + diphosphate [RHEA:13429]
Step 3 of 6: 4-(cytidine 5'-diphospho)-2-C-methyl-D-erythritol kinase (EC 2.7.1.148). Genes: ispE (E6C76_14520, A0A4V3WBP7)
  4-CDP-2-C-methyl-D-erythritol + ATP = 4-CDP-2-C-methyl-D-erythritol 2-phosphate + ADP + H(+) [RHEA:18437]
Step 4 of 6: 2-C-methyl-D-erythritol 2,4-cyclodiphosphate synthase (EC 4.6.1.12). Genes: ispF (E6C76_04600, A0A4S4B0S9)
  4-CDP-2-C-methyl-D-erythritol 2-phosphate = 2-C-methyl-D-erythritol 2,4-cyclic diphosphate + CMP [RHEA:23864]
Step 5 of 6: (E)-4-hydroxy-3-methylbut-2-enyl-diphosphate synthase (flavodoxin) (EC 1.17.7.3). Genes: ispG (E6C76_19380, A0A4S4AQ21)
  (2E)-4-hydroxy-3-methylbut-2-enyl diphosphate + oxidized [flavodoxin] + H2O + 2 H(+) = 2-C-methyl-D-erythritol 2,4-cyclic diphosphate + reduced [flavodoxin] [RHEA:43604]
Step 6 of 6: 4-hydroxy-3-methylbut-2-enyl diphosphate reductase (EC 1.17.7.4). Genes: ispH (E6C76_19130, A0A4S4ARL8)
  isopentenyl diphosphate + 2 oxidized [2Fe-2S]-[ferredoxin] + H2O = (2E)-4-hydroxy-3-methylbut-2-enyl diphosphate + 2 reduced [2Fe-2S]-[ferredoxin] + 2 H(+) [RHEA:24488]
  dimethylallyl diphosphate + 2 oxidized [2Fe-2S]-[ferredoxin] + H2O = (2E)-4-hydroxy-3-methylbut-2-enyl diphosphate + 2 reduced [2Fe-2S]-[ferredoxin] + 2 H(+) [RHEA:24825]
